# Streptomycin biosynthesis - Pectobacterium peruviense
KEGG pathway ppeu00521
Organism: Pectobacterium peruviense (Prokaryotes > Bacteria > Enterobacteria > Pectobacterium)
Projected from a reference pathway through KEGG orthologs, so not all of it need apply to this organism.
Class: Metabolism > Biosynthesis of other secondary metabolites

dTDP-L-Rha biosynthesis, Glc-1P => dTDP-L-Rha (module M00793, complete in this genome)
(1) D-Glucose 1-phosphate => dTDP-glucose. dTTP + D-Glucose 1-phosphate <=> Diphosphate + dTDP-glucose (R02328, EC 2.7.7.24). Catalysed by glucose-1-phosphate thymidylyltransferase: rfbA (DUT67_15075).
(2) dTDP-glucose => dTDP-4-oxo-6-deoxy-D-glucose. dTDP-glucose <=> dTDP-4-oxo-6-deoxy-D-glucose + H2O (R06513, EC 4.2.1.46). Catalysed by dTDP-glucose 4,6-dehydratase: rffG (DUT67_01375).
(3) dTDP-4-oxo-6-deoxy-D-glucose <=> dTDP-4-dehydro-beta-L-rhamnose (R06514, EC 5.1.3.13). Catalysed by dTDP-4-dehydrorhamnose 3,5-epimerase: rfbC (DUT67_15065).
(4) dTDP-4-dehydro-beta-L-rhamnose => dTDP-L-rhamnose. dTDP-L-rhamnose + NADP+ <=> dTDP-4-dehydro-beta-L-rhamnose + NADPH + H+ (R02777, EC 1.1.1.133). Catalysed by dTDP-4-dehydrorhamnose reductase: rfbD (DUT67_15070).

Further reactions
  D-Glucose 1-phosphate <=> D-Glucose 6-phosphate (R08639, EC 5.4.2.2). Catalysed by phosphoglucomutase: pgm (DUT67_15530).
  1D-myo-Inositol 3-phosphate => myo-Inositol. 1D-myo-Inositol 3-phosphate + H2O <=> myo-Inositol + Orthophosphate (R01187, EC 3.1.3.25). Catalysed by myo-inositol-1(or 4)-monophosphatase: suhB (DUT67_06270).
  myo-Inositol => 2,4,6/3,5-Pentahydroxycyclohexanone. myo-Inositol + NAD+ <=> 2,4,6/3,5-Pentahydroxycyclohexanone + NADH + H+ (R01183, EC 1.1.1.18). Catalysed by myo-inositol 2-dehydrogenase / D-chiro-inositol 1-dehydrogenase: iolG (DUT67_14635).
  D-Glucose => D-Glucose 6-phosphate. ATP + D-Glucose <=> ADP + D-Glucose 6-phosphate (R00299, EC 2.7.1.2). Catalysed by glucokinase: glk (DUT67_15175).

Modules complete in this genome
  dTDP-L-Rha biosynthesis, Glc-1P => dTDP-L-Rha (M00793)
